Pathway: Biotin metabolism - Anaeromyxobacter paludicola
KEGG pathway apau00780
Organism: Anaeromyxobacter paludicola (Prokaryotes > Bacteria > Myxococcota > Anaeromyxobacter)
The steps and any description are KEGG's general ones. This genome's genes are matched to them by orthology.
Class: Metabolism > Metabolism of cofactors and vitamins

Pimeloyl-ACP biosynthesis, BioC-BioH pathway, malonyl-ACP => pimeloyl-ACP (module M00572, complete in this genome):
(1) Malonyl-[acyl-carrier protein] => Malonyl-[acp] methyl ester. S-Adenosyl-L-methionine + Malonyl-[acyl-carrier protein] <=> S-Adenosyl-L-homocysteine + Malonyl-[acp] methyl ester (R09543, EC 2.1.1.197). Catalysed by malonyl-CoA O-methyltransferase: bioC (AMPC_34450).
(2) Malonyl-[acp] methyl ester => 3-Ketoglutaryl-[acp] methyl ester. Malonyl-[acp] methyl ester + Malonyl-[acyl-carrier protein] <=> 3-Ketoglutaryl-[acp] methyl ester + CO2 + Acyl-carrier protein (R10115, EC 2.3.1.179). Catalysed by 3-oxoacyl-[acyl-carrier-protein] synthase II: fabF-2 (AMPC_00320).
(3) 3-Ketoglutaryl-[acp] methyl ester => 3-Hydroxyglutaryl-[acp] methyl ester. 3-Ketoglutaryl-[acp] methyl ester + NADPH + H+ <=> 3-Hydroxyglutaryl-[acp] methyl ester + NADP+ (R10116, EC 1.1.1.100). Catalysed by 3-oxoacyl-[acyl-carrier protein] reductase: fabG_1 (AMPC_00300), fabG_2 (AMPC_02020), AMPC_03410, AMPC_05730.
(4) 3-Hydroxyglutaryl-[acp] methyl ester => Enoylglutaryl-[acp] methyl ester. 3-Hydroxyglutaryl-[acp] methyl ester <=> Enoylglutaryl-[acp] methyl ester + H2O (R10117, EC 4.2.1.59). Catalysed by 3-hydroxyacyl-[acyl-carrier-protein] dehydratase: fabZ (AMPC_14500).
(5) Enoylglutaryl-[acp] methyl ester => Glutaryl-[acp] methyl ester. Enoylglutaryl-[acp] methyl ester + NADPH + H+ <=> Glutaryl-[acp] methyl ester + NADP+ (R10118, EC 1.3.1.10). Catalysed by enoyl-[acyl-carrier protein] reductase I: fabI (AMPC_19080).
(6) Glutaryl-[acp] methyl ester => 3-Ketopimeloyl-[acp] methyl ester. Glutaryl-[acp] methyl ester + Malonyl-[acyl-carrier protein] <=> 3-Ketopimeloyl-[acp] methyl ester + CO2 + Acyl-carrier protein (R10119, EC 2.3.1.179). Catalysed by 3-oxoacyl-[acyl-carrier-protein] synthase II: fabF-2.
(7) 3-Ketopimeloyl-[acp] methyl ester => 3-Hydroxypimeloyl-[acp] methyl ester. 3-Ketopimeloyl-[acp] methyl ester + NADPH + H+ <=> 3-Hydroxypimeloyl-[acp] methyl ester + NADP+ (R10120, EC 1.1.1.100). Catalysed by 3-oxoacyl-[acyl-carrier protein] reductase: fabG_1, fabG_2, AMPC_03410, AMPC_05730.
(8) 3-Hydroxypimeloyl-[acp] methyl ester => Enoylpimeloyl-[acp] methyl ester. 3-Hydroxypimeloyl-[acp] methyl ester <=> Enoylpimeloyl-[acp] methyl ester + H2O (R10121, EC 4.2.1.59). Catalysed by 3-hydroxyacyl-[acyl-carrier-protein] dehydratase: fabZ.
(9) Enoylpimeloyl-[acp] methyl ester => Pimeloyl-[acyl-carrier protein] methyl ester. Enoylpimeloyl-[acp] methyl ester + NADPH + H+ <=> Pimeloyl-[acyl-carrier protein] methyl ester + NADP+ (R10122, EC 1.3.1.10). Catalysed by enoyl-[acyl-carrier protein] reductase I: fabI.
(10) Pimeloyl-[acyl-carrier protein] methyl ester => Pimeloyl-[acyl-carrier protein]. Pimeloyl-[acyl-carrier protein] methyl ester + H2O <=> Pimeloyl-[acyl-carrier protein] + Methanol (R09725, EC 3.1.1.85). Catalysed by pimeloyl-[acyl-carrier protein] methyl ester esterase: bioH_2 (AMPC_34460).

Biotin biosynthesis, pimeloyl-ACP/CoA => biotin (module M00123, complete in this genome):
(1) Pimeloyl-[acyl-carrier protein] => 8-Amino-7-oxononanoate. Pimeloyl-[acyl-carrier protein] + L-Alanine <=> 8-Amino-7-oxononanoate + Acyl-carrier protein + CO2 (R10124, EC 2.3.1.47). Catalysed by 8-amino-7-oxononanoate synthase: bioF (AMPC_35840).
(2) New starting compound: Pimeloyl-CoA => 8-Amino-7-oxononanoate. Pimeloyl-CoA + L-Alanine <=> 8-Amino-7-oxononanoate + CoA + CO2 (R03210, EC 2.3.1.47). Catalysed by 8-amino-7-oxononanoate synthase: bioF.
(3) 8-Amino-7-oxononanoate => 7,8-Diaminononanoate. S-Adenosyl-L-methionine + 8-Amino-7-oxononanoate <=> S-Adenosyl-4-methylthio-2-oxobutanoate + 7,8-Diaminononanoate (R03231, EC 2.6.1.62). Catalysed by adenosylmethionine---8-amino-7-oxononanoate aminotransferase: bioA (AMPC_28760).
(4) 7,8-Diaminononanoate => Dethiobiotin. ATP + 7,8-Diaminononanoate + CO2 <=> ADP + Orthophosphate + Dethiobiotin (R03182, EC 6.3.3.3). Catalysed by dethiobiotin synthetase: bioD (AMPC_28770).
(5) Dethiobiotin => Biotin. Dethiobiotin + Sulfur donor + 2 S-Adenosyl-L-methionine + 2 e- + 2 H+ <=> Biotin + 2 L-Methionine + 2 5'-Deoxyadenosine (R01078, EC 2.8.1.6). Catalysed by biotin synthase: bioB (AMPC_35830).

Further reactions:
8-Amino-7-(carboxyamino)nonanoate => Dethiobiotin. 8-Amino-7-(carboxyamino)nonanoate + ATP <=> Dethiobiotin + ADP + Orthophosphate (R12934, EC 6.3.3.3). Catalysed by dethiobiotin synthetase: bioD.
Biotin => Biotinyl-5'-AMP. ATP + Biotin <=> Diphosphate + Biotinyl-5'-AMP (R01074, EC 6.3.4.15). Catalysed by BirA family transcriptional regulator, biotin operon repressor / biotin---[acetyl-CoA-carboxylase] ligase: birA (AMPC_03480).
Biotinyl-5'-AMP => Holo-[carboxylase]. Biotinyl-5'-AMP + Apo-[carboxylase] <=> AMP + Holo-[carboxylase] (R05145, EC 6.3.4.15). Catalysed by BirA family transcriptional regulator, biotin operon repressor / biotin---[acetyl-CoA-carboxylase] ligase: birA.

Modules complete in this genome:
Biotin biosynthesis, pimeloyl-ACP/CoA => biotin (M00123)
Pimeloyl-ACP biosynthesis, BioC-BioH pathway, malonyl-ACP => pimeloyl-ACP (M00572)
